A KEGG organism pathway
Organism: Candidatus Methanoliparum sp. LAM-1 (Prokaryotes > Archaea > Methanobacteriota > Methanoliparum)
Derived from the reference map by orthology, which does not show that the pathway is active here.

[Reaction sequence 1]
(1) Dimethylallyl diphosphate + Isopentenyl diphosphate => Geranyl diphosphate. Dimethylallyl diphosphate + Isopentenyl diphosphate <=> Diphosphate + Geranyl diphosphate (R01658, EC 2.5.1.1). Catalysed by geranylgeranyl diphosphate synthase, type I: MTLP_05810, MTLP_05850, MTLP_01930.
(2) Geranyl diphosphate + Isopentenyl diphosphate => trans,trans-Farnesyl diphosphate. Geranyl diphosphate + Isopentenyl diphosphate <=> Diphosphate + trans,trans-Farnesyl diphosphate (R02003, EC 2.5.1.10). Catalysed by geranylgeranyl diphosphate synthase, type I: MTLP_05810, MTLP_05850, MTLP_01930.
(3) trans,trans-Farnesyl diphosphate + Isopentenyl diphosphate => Geranylgeranyl diphosphate. trans,trans-Farnesyl diphosphate + Isopentenyl diphosphate <=> Diphosphate + Geranylgeranyl diphosphate (R02061, EC 2.5.1.29). Catalysed by geranylgeranyl diphosphate synthase, type I: MTLP_05810, MTLP_05850, MTLP_01930.

[Reaction sequence 2 (genes listed for only part of it)]
(1) Acetyl-CoA <=> Acetoacetyl-CoA. 2 Acetyl-CoA <=> CoA + Acetoacetyl-CoA (R00238, EC 2.3.1.9). Catalysed by acetyl-CoA C-acetyltransferase: MTLP_05150.
(2) Acetoacetyl-CoA + Acetyl-CoA => (S)-3-Hydroxy-3-methylglutaryl-CoA. (S)-3-Hydroxy-3-methylglutaryl-CoA + CoA <=> Acetyl-CoA + H2O + Acetoacetyl-CoA (R01978, EC 2.3.3.10). Catalysed by hydroxymethylglutaryl-CoA synthase: MTLP_05080.
(3) (S)-3-Hydroxy-3-methylglutaryl-CoA <=> (R)-Mevalonate. (R)-Mevalonate + CoA + 2 NAD+ <=> (S)-3-Hydroxy-3-methylglutaryl-CoA + 2 NADH + 2 H+ (R02081, EC 1.1.1.88). Catalysed by hydroxymethylglutaryl-CoA reductase: MTLP_08900.
(4) (R)-Mevalonate => (R)-5-Phosphomevalonate. ATP + (R)-Mevalonate <=> ADP + (R)-5-Phosphomevalonate (R02245, EC 2.7.1.36). Catalysed by mevalonate kinase: MTLP_00470.
(5) (R)-5-Phosphomevalonate => trans-Anhydromevalonate 5-phosphate. (R)-5-Phosphomevalonate <=> trans-Anhydromevalonate 5-phosphate + H2O (R12894, EC 4.2.1.182). Catalysed by phosphomecalonate degydratase small subunit: MTLP_11110.
(6) trans-Anhydromevalonate 5-phosphate => Isopentenyl phosphate. trans-Anhydromevalonate 5-phosphate <=> Isopentenyl phosphate + CO2 (R12895, EC 4.1.1.126). Catalysed by flavin prenyltransferase: MTLP_06710.
(7) From the product of step 3: (R)-Mevalonate => (R)-Mevalonate 3-phosphate. Reaction R10779. No gene is listed for this step.
(8) (R)-Mevalonate 3-phosphate => (R)-Mevalonate 3,5-bisphosphate. Reaction R10780. No gene is listed for this step.
(9) (R)-Mevalonate 3,5-bisphosphate => Isopentenyl phosphate. Reaction R10781. No gene is listed for this step.
(10) Isopentenyl phosphate => Isopentenyl diphosphate. ATP + Isopentenyl phosphate <=> ADP + Isopentenyl diphosphate (R10093, EC 2.7.4.26). Catalysed by isopentenyl phosphate kinase: MTLP_11460.
(11) Isopentenyl diphosphate <=> Dimethylallyl diphosphate (R01123, EC 5.3.3.2). Catalysed by isopentenyl-diphosphate Delta-isomerase: fni (MTLP_01940).

[Further reactions]
trans,trans-Farnesyl diphosphate => all-trans-Octaprenyl diphosphate. trans,trans-Farnesyl diphosphate + 5 Isopentenyl diphosphate <=> all-trans-Octaprenyl diphosphate + 5 Diphosphate (R09248, EC 2.5.1.90). Catalysed by octaprenyl-diphosphate synthase: MTLP_09580.

The pathway described above: Terpenoid backbone biosynthesis - Candidatus Methanoliparum sp. LAM-1
KEGG pathway melu00900
Class: Metabolism > Metabolism of terpenoids and polyketides

[Modules complete in this genome]
C10-C20 isoprenoid biosynthesis, bacteria (M00364)
C10-C20 isoprenoid biosynthesis, archaea (M00365)
